Organism: Candidatus Blochmanniella floridana. Proteins placed by automatic annotation (unreviewed entries).

Sub-pathway: AMP from IMP
Step 2 of 2: adenylosuccinate lyase (EC 4.3.2.2). Genes: purB (Bfl393, Q7VR31)
  N(6)-(1,2-dicarboxyethyl)-AMP = fumarate + AMP [RHEA:16853]
  (2S)-2-[5-amino-1-(5-phospho-beta-D-ribosyl)imidazole-4-carboxamido]succinate = 5-amino-1-(5-phospho-beta-D-ribosyl)imidazole-4-carboxamide + fumarate [RHEA:23920]

Pathway: AMP biosynthesis via de novo pathway (purine metabolism) in Candidatus Blochmanniella floridana.
